# Histidine metabolism - Prunus dulcis (almond)
KEGG pathway pdul00340
Organism: Prunus dulcis (almond) (Eukaryotes > Plants > Eudicots > Rose family)
Derived from the reference map by orthology, which does not show that the pathway is active here.
Only part of this genome's gene assignments is listed here.
Class: Metabolism > Amino acid metabolism

## Histidine biosynthesis, PRPP => histidine (module M00026, complete in this genome)
1) 5-Phospho-alpha-D-ribose 1-diphosphate <=> 1-(5-Phospho-D-ribosyl)-ATP. 1-(5-Phospho-D-ribosyl)-ATP + Diphosphate <=> ATP + 5-Phospho-alpha-D-ribose 1-diphosphate (R01071, EC 2.4.2.17). Catalysed by ATP phosphoribosyltransferase: 117637964.
2) 1-(5-Phospho-D-ribosyl)-ATP => Phosphoribosyl-AMP. 1-(5-Phospho-D-ribosyl)-ATP + H2O <=> Phosphoribosyl-AMP + Diphosphate (R04035, EC 3.6.1.31). Catalysed by phosphoribosyl-AMP cyclohydrolase / phosphoribosyl-ATP pyrophosphohydrolase: 117629637.
3) Phosphoribosyl-AMP => 5-(5-Phospho-D-ribosylaminoformimino)-1-(5-phosphoribosyl)-imidazole-4-carboxamide. Phosphoribosyl-AMP + H2O <=> 5-(5-Phospho-D-ribosylaminoformimino)-1-(5-phosphoribosyl)-imidazole-4-carboxamide (R04037, EC 3.5.4.19). Catalysed by phosphoribosyl-AMP cyclohydrolase / phosphoribosyl-ATP pyrophosphohydrolase: 117629637.
4) 5-(5-Phospho-D-ribosylaminoformimino)-1-(5-phosphoribosyl)-imidazole-4-carboxamide <=> N-(5'-Phospho-D-1'-ribulosylformimino)-5-amino-1-(5''-phospho-D-ribosyl)-4-imidazolecarboxamide (R04640, EC 5.3.1.16). Catalysed by phosphoribosylformimino-5-aminoimidazole carboxamide ribotide isomerase: 117634390.
5) N-(5'-Phospho-D-1'-ribulosylformimino)-5-amino-1-(5''-phospho-D-ribosyl)-4-imidazolecarboxamide => D-erythro-1-(Imidazol-4-yl)glycerol 3-phosphate. N-(5'-Phospho-D-1'-ribulosylformimino)-5-amino-1-(5''-phospho-D-ribosyl)-4-imidazolecarboxamide + L-Glutamine <=> D-erythro-1-(Imidazol-4-yl)glycerol 3-phosphate + 1-(5'-Phosphoribosyl)-5-amino-4-imidazolecarboxamide + L-Glutamate (R04558, EC 4.3.2.10). Catalysed by imidazole glycerol-phosphate synthase: 117626510.
6) D-erythro-1-(Imidazol-4-yl)glycerol 3-phosphate => 3-(Imidazol-4-yl)-2-oxopropyl phosphate. D-erythro-1-(Imidazol-4-yl)glycerol 3-phosphate <=> 3-(Imidazol-4-yl)-2-oxopropyl phosphate + H2O (R03457, EC 4.2.1.19). Catalysed by imidazoleglycerol-phosphate dehydratase: 117614603.
7) 3-(Imidazol-4-yl)-2-oxopropyl phosphate <=> L-Histidinol phosphate. L-Histidinol phosphate + 2-Oxoglutarate <=> 3-(Imidazol-4-yl)-2-oxopropyl phosphate + L-Glutamate (R03243, EC 2.6.1.9). Catalysed by histidinol-phosphate aminotransferase: 117632977, 117638337.
8) L-Histidinol phosphate => L-Histidinol. L-Histidinol phosphate + H2O <=> L-Histidinol + Orthophosphate (R03013, EC 3.1.3.15). Catalysed by inositol-phosphate phosphatase / L-galactose 1-phosphate phosphatase / histidinol-phosphatase: 117637438.
9) L-Histidinol => L-Histidinal. L-Histidinol + NAD+ <=> L-Histidinal + NADH + H+ (R03012, EC 1.1.1.23). Catalysed by histidinol dehydrogenase: 117625981.
10) L-Histidinal => L-Histidine. L-Histidinal + H2O + NAD+ <=> L-Histidine + NADH + H+ (R01163, EC 1.1.1.23). Catalysed by histidinol dehydrogenase: 117625981.

## Further reactions
- L-Glutamate + L-Cysteine => gamma-L-Glutamyl-L-cysteine. ATP + L-Glutamate + L-Cysteine <=> ADP + Orthophosphate + gamma-L-Glutamyl-L-cysteine (R00894, EC 6.3.2.2). Catalysed by glutamate---cysteine ligase: 117627551, 117628997.
- Imidazole-4-acetaldehyde => Imidazole-4-acetate. Imidazole-4-acetaldehyde + NAD+ + H2O <=> Imidazole-4-acetate + NADH + H+ (R04065, EC 1.2.1.3). Catalysed by aldehyde dehydrogenase (NAD+): 117615857, 117621190, 117625871, 117628407, 117630060, 117633525; aldehyde dehydrogenase family 7 member A1: 117634377.
- Carnosine => beta-Alanyl-N(pi)-methyl-L-histidine. S-Adenosyl-L-methionine + Carnosine <=> S-Adenosyl-L-homocysteine + beta-Alanyl-N(pi)-methyl-L-histidine (R02144, EC 2.1.1.22). Catalysed by carnosine N-methyltransferase: 117621443.

## Modules complete in this genome
- Histidine biosynthesis, PRPP => histidine (M00026)
